Lipoprotein biosynthesis (diacylglyceryl transfer) in Caldimicrobium thiodismutans

Class: Protein modification. Proteins placed by automatic annotation (unreviewed entries).

Member: phosphatidylglycerol--prolipoprotein diacylglyceryl transferase (EC 2.5.1.145). Genes: lgt (THC_0330, A0A0U5ATZ3)
  L-cysteinyl-[prolipoprotein] + a 1,2-diacyl-sn-glycero-3-phospho-(1'-sn-glycerol) = an S-1,2-diacyl-sn-glyceryl-L-cysteinyl-[prolipoprotein] + sn-glycerol 1-phosphate + H(+) [RHEA:56712]
